# Vesicle trafficking > post-Golgi trafficking > clathrin coated vesicle (CCV) machinery > TPLATE cargo co-adaptor complex > component TPLATE

Organism: Lactuca sativa
Source: MapMan bin assignment (PLAZA 5.0)

Genes assigned to this bin (1):
- Lsat_1_v5_gn_2_93920

Identifier: 22.3.1.7.1
Parent bin: Vesicle trafficking > post-Golgi trafficking > clathrin coated vesicle (CCV) machinery > TPLATE cargo co-adaptor complex
